Organism: Olea europaea
Source: MapMan bin assignment (PLAZA 5.0)

Genes assigned to this bin (2):
- Oeu015026.1
- Oeu030511.1

MapMan bin: Photosynthesis > photophosphorylation > photosystem II > LHC-II complex > component LHCb4
Identifier: 1.1.1.1.2
Parent bin: Photosynthesis > photophosphorylation > photosystem II > LHC-II complex
